A KEGG organism pathway
Organism: Klebsiella pneumoniae subsp. pneumoniae KPNIH30 (Prokaryotes > Bacteria > Enterobacteria > Klebsiella)
Derived from the reference map by orthology, which does not show that the pathway is active here.

Reaction sequence 1
(1) Ascorbate => L-Ascorbate 6-phosphate. Protein N(pi)-phospho-L-histidine + Ascorbate <=> Protein histidine + L-Ascorbate 6-phosphate (R07671, EC 2.7.1.194). Catalysed by ascorbate PTS system EIIA or EIIAB component: KPNIH30_00265, KPNIH30_02370, KPNIH30_05635, cmtB (KPNIH30_13870); ascorbate PTS system EIIB component: KPNIH30_00245, KPNIH30_02365, KPNIH30_05630, KPNIH30_13865; ascorbate PTS system EIIC component: KPNIH30_00250, KPNIH30_02360, KPNIH30_05625, KPNIH30_13860.
(2) L-Ascorbate 6-phosphate => 3-Dehydro-L-gulonate 6-phosphate. L-Ascorbate 6-phosphate + H2O <=> 3-Dehydro-L-gulonate 6-phosphate (R07677, EC 3.1.1.-). Catalysed by L-ascorbate 6-phosphate lactonase: KPNIH30_02355.
(3) 3-Dehydro-L-gulonate 6-phosphate => L-Xylulose 5-phosphate. 3-Dehydro-L-gulonate 6-phosphate + H+ <=> L-Xylulose 5-phosphate + CO2 (R07125, EC 4.1.1.85). Catalysed by 3-dehydro-L-gulonate-6-phosphate decarboxylase: ulaD (KPNIH30_02375).
(4) L-Xylulose 5-phosphate => L-Ribulose 5-phosphate. L-Ribulose 5-phosphate <=> L-Xylulose 5-phosphate (R03244, EC 5.1.3.22). Catalysed by L-ribulose-5-phosphate 3-epimerase: KPNIH30_02380.
(5) L-Ribulose 5-phosphate <=> D-Xylulose 5-phosphate (R05850, EC 5.1.3.4). Catalysed by L-ribulose-5-phosphate 4-epimerase: araD (KPNIH30_02385), araD (KPNIH30_04130).

Reaction sequence 2
(1) UDP-glucose => UDP-glucuronate. UDP-glucose + H2O + 2 NAD+ <=> UDP-glucuronate + 2 NADH + 2 H+ (R00286, EC 1.1.1.22). Catalysed by UDPglucose 6-dehydrogenase: KPNIH30_17975.
(2) UDP-glucuronate <=> UDP-D-galacturonate (R01385, EC 5.1.3.6). Catalysed by UDP-glucuronate 4-epimerase: KPNIH30_17960.

Further reactions
  D-Glucarate <=> 5-Dehydro-4-deoxy-D-glucarate. D-Glucarate <=> 5-Dehydro-4-deoxy-D-glucarate + H2O (R02752, EC 4.2.1.40). Catalysed by glucarate dehydratase: gudD (KPNIH30_21145).
  5-Dehydro-4-deoxy-D-glucarate <=> 2-Hydroxy-3-oxopropanoate + Pyruvate. 5-Dehydro-4-deoxy-D-glucarate <=> Pyruvate + 2-Hydroxy-3-oxopropanoate (R02754, EC 4.1.2.20). Catalysed by 2-dehydro-3-deoxyglucarate aldolase: KPNIH30_23540.
  2-Hydroxy-3-oxopropanoate + Pyruvate <=> 2-Dehydro-3-deoxy-D-glucarate (R03277, EC 4.1.2.20). Catalysed by 2-dehydro-3-deoxyglucarate aldolase: KPNIH30_23540.
  D-Glucarate <=> 2-Dehydro-3-deoxy-D-glucarate. D-Glucarate <=> 2-Dehydro-3-deoxy-D-glucarate + H2O (R08056, EC 4.2.1.40). Catalysed by glucarate dehydratase: gudD.
  L-Galactonate => D-Tagaturonate. L-Galactonate + NAD+ <=> D-Tagaturonate + NADH + H+ (R12146, EC 1.1.1.414). Catalysed by L-galactonate 5-dehydrogenase: KPNIH30_03510.
  D-Galactarate <=> 5-Dehydro-4-deoxy-D-glucarate. D-Galactarate <=> 5-Dehydro-4-deoxy-D-glucarate + H2O (R05608, EC 4.2.1.42). Catalysed by galactarate dehydratase: garD (KPNIH30_23555).
  3-Dehydro-L-gulonate => 3-Dehydro-L-gulonate 6-phosphate. 3-Dehydro-L-gulonate + ATP <=> 3-Dehydro-L-gulonate 6-phosphate + ADP (R07127, EC 2.7.1.53). Catalysed by L-xylulokinase: KPNIH30_05230.

Compounds on the reference map, across all species
Pyruvate; 2-Oxoglutarate; UDP-glucose; Ascorbate; GDP-mannose; myo-Inositol; UDP-glucuronate; D-Glucuronate; D-Arabinose; D-Xylulose 5-phosphate; L-Arabinose; D-Galacturonate; 2,5-Dioxopentanoate; L-Arabinonate; D-Tagaturonate; UDP-D-galacturonate; 3-Dehydro-L-gulonate; D-Arabinono-1,4-lactone; 5-Dehydro-4-deoxy-D-glucarate; 2-Dehydro-3-deoxy-L-arabinonate; L-Gulonate; D-Glucarate; D-Arabinonate; D-Galactarate; L-Gulono-1,4-lactone; Monodehydroascorbate; L-Ribulose 5-phosphate; L-Arabinono-1,4-lactone; L-Galactono-1,4-lactone; 2-Hydroxy-3-oxopropanoate; Threonate; L-Galactose; GDP-L-galactose; D-Glucuronolactone; beta-D-Glucuronoside; 3-Dehydro-L-threonate; L-xylo-Hexulonolactone; L-Xylulose 5-phosphate; 2-Dehydro-3-deoxy-D-xylonate; 2-Dehydro-3-deoxy-D-glucarate; 1-Phospho-alpha-D-galacturonate; (4R,5S)-4,5,6-Trihydroxy-2,3-dioxohexanoate; D-Glucuronate 1-phosphate; L-Xylonate; L-Lyxonate; Dehydroascorbate; Dehydro-D-arabinono-1,4-lactone; 3-Dehydro-L-gulonate 6-phosphate; L-Gulose; L-Gulose 1-phosphate; GDP-L-gulose; beta-L-Galactose 1-phosphate; L-Galactonate; L-Ascorbate 6-phosphate; D-Galactaro-1,5-lactone; D-Galactaro-1,4-lactone; L-Galactono-1,5-lactone

Name of this pathway: Ascorbate and aldarate metabolism - Klebsiella pneumoniae subsp. pneumoniae KPNIH30
KEGG pathway kpw00053
Class: Metabolism > Carbohydrate metabolism

Modules complete in this genome
  Ascorbate degradation, ascorbate => D-xylulose-5P (M00550)
  UDP-GlcA/GalA biosynthesis, UDP-Glc => UDP-GlcA => UDP-GalA (M00999)

Related pathways
  Citrate cycle (TCA cycle); Pentose and glucuronate interconversions; Fructose and mannose metabolism; Amino sugar and nucleotide sugar metabolism; Glyoxylate and dicarboxylate metabolism
